MapMan bin: RNA biosynthesis > RNA polymerase II-dependent transcription > transcription co-activation > MEDIATOR complex > middle module
Species: Phyllostachys edulis
Database: MapMan bin assignment (PLAZA 5.0)
Identifier: 15.3.4.4.2
Parent bin: RNA biosynthesis > RNA polymerase II-dependent transcription > transcription co-activation > MEDIATOR complex
Child terms with annotated genes: RNA biosynthesis > RNA polymerase II-dependent transcription > transcription co-activation > MEDIATOR complex > middle module > component MED4 (2); RNA biosynthesis > RNA polymerase II-dependent transcription > transcription co-activation > MEDIATOR complex > middle module > component MED7 (1); RNA biosynthesis > RNA polymerase II-dependent transcription > transcription co-activation > MEDIATOR complex > middle module > component MED10 (2); RNA biosynthesis > RNA polymerase II-dependent transcription > transcription co-activation > MEDIATOR complex > middle module > component MED21 (2); RNA biosynthesis > RNA polymerase II-dependent transcription > transcription co-activation > MEDIATOR complex > middle module > component MED31 (2)

RNA biosynthesis > RNA polymerase II-dependent transcription > transcription co-activation > MEDIATOR complex > middle module > component MED4 (2):
- PH02Gene05096
- PH02Gene14667

RNA biosynthesis > RNA polymerase II-dependent transcription > transcription co-activation > MEDIATOR complex > middle module > component MED7 (1):
PH02Gene00412

RNA biosynthesis > RNA polymerase II-dependent transcription > transcription co-activation > MEDIATOR complex > middle module > component MED10 (2):
- PH02Gene35358
- PH02Gene05158

RNA biosynthesis > RNA polymerase II-dependent transcription > transcription co-activation > MEDIATOR complex > middle module > component MED21 (2):
PH02Gene10137 PH02Gene15728

RNA biosynthesis > RNA polymerase II-dependent transcription > transcription co-activation > MEDIATOR complex > middle module > component MED31 (2):
- PH02Gene02884
- PH02Gene32327
